Organism: Brenneria goodwinii FRB141, genome GCF_002291445.1 (Gammaproteobacteria); 14 of 25 orthologous groups of one pathway present.

- TssA, Type VI secretion system cap component TssA/VasJ/EvfE, contains ImpA_N domain (COG3515): AWC36_RS04110 (WP_095833668.1, 538 aa)
- TssB, Type VI secretion system sheath component TssB/VipA/Hcp2 (COG3516): AWC36_RS03940 (WP_048638238.1, 165 aa)
- TssC, Type VI secretion system sheath component TssC/VipB (COG3517): AWC36_RS03945 (WP_048638239.1, 513 aa)
- TssD, Type VI secretion system tube protein TssD/Hcp (COG3157): AWC36_RS03430 (WP_048638141.1, 159 aa), AWC36_RS03965 (WP_048638242.1, 163 aa), AWC36_RS18150 (WP_095835116.1, 159 aa)
- TssE, Type VI secretion system baseplate component TssE (COG3518): AWC36_RS04130 (WP_048638260.1, 142 aa)
- TssF, Type VI secretion system baseplate component TssF/VasA (COG3519): AWC36_RS04115 (WP_095833669.1, 588 aa)
- TssG, Type VI secretion system baseplate component TssG (COG3520): AWC36_RS04120 (WP_095833670.1, 360 aa)
- TssI, Type VI secretion system spike component VgrG/TssI (COG3501): AWC36_RS02695 (WP_236840175.1, 866 aa), AWC36_RS03975 (WP_095835721.1, 844 aa), AWC36_RS04020 (WP_095833650.1, 794 aa), AWC36_RS04100 (WP_095833666.1, 836 aa), AWC36_RS10350 (WP_095835776.1, 838 aa), AWC36_RS23395 (WP_095835611.1, 870 aa)
- TssJ, Type VI secretion system outer membrane lipoprotein TssJ/VasD/EvfM/SciN (COG3521): AWC36_RS04125 (WP_095833671.1, 178 aa)
- TssK, Type VI secretion system baseplate component TssK/ImpJ/VasE (COG3522): AWC36_RS03950 (WP_095833639.1, 449 aa)
- TssL, Type VI secretion system membrane component TssL/VasF/DotU (COG3455): AWC36_RS03955 (WP_072065860.1, 221 aa)
- TssM, Type VI secretion system membrane component TssM/ImcF/VasK (COG3523): AWC36_RS04015 (WP_183096845.1, 1050 aa), AWC36_RS04095 (WP_186364040.1, 947 aa)
- PAAR, Type VI secretion system tip component, contains N-terminal Pro-Ala-Ala-Arg (PAAR) domain (COG4104): AWC36_RS04005 (WP_095833647.1, 88 aa), AWC36_RS04025 (WP_095833651.1, 88 aa), AWC36_RS10360 (WP_095834329.1, 88 aa), AWC36_RS20655 (WP_186364037.1, 177 aa)
- TsiV, Type VI secretion system immunity protein TsiV (COG6046): AWC36_RS23405 (WP_095835613.1, 411 aa), AWC36_RS23410 (WP_095835614.1, 412 aa)
Not found in this genome: TssN (COG6047), TssO (COG6048), Fha1 (COG3456), TagF (COG3913), TagJ (COG4455), TagO (COG6040), Tai4 (COG6045), Tsi6 (COG6042), Tsi6 (COG6043), Tae4 (COG6044), VasL (COG6041)

Pathway or system: Type VI secretion system.
